One subsystem of Path2Models BMID000000142399, a genome-scale metabolic model of Azospirillum brasilense Sp245: 4 reactions and 7 genes.
The model assigns no subsystems; reactions are grouped by the KEGG pathway of their KEGG reaction, so a group may be only a fragment of its pathway. Arrows are two-way because the pipeline did not curate directions.

1. R08034, EC 1.12.7.2, 1.12.99.6, 1.2.7.1, 1.2.7.4, 1.2.99.2, 2.1.1.245
   2,4-Diamino-6-nitrotoluene <-> 2,4-Diamino-6-hydroxylaminotoluene  (intracellular)
   Genes: AZOBR_120019 or AZOBR_120021 or AZOBR_p410013 or AZOBR_p410014 or AZOBR_p1130145 or AZOBR_p1130148

2. R08042, EC 1.-.-.-
   H2O + 2-hydroxylamino-4,6-dinitrotoluene + 2 NAD(+) <-> 2 H(+) + 2 NADH(2-) + 2,4,6-trinitrotoluene  (intracellular)
   Genes: AZOBR_40371

3. R08017, EC 1.-.-.-
   2 H(+) + 2 NADH(2-) + 2,4,6-trinitrotoluene <-> 4-hydroxylamino-2,6-dinitrotoluene + H2O + 2 NAD(+)  (intracellular)
   Genes: AZOBR_40371

4. R08014, EC 1.-.-.-, 1.7.1.-
   2 H(+) + 2,4,6-trinitrotoluene + 2 NADPH <-> 4-hydroxylamino-2,6-dinitrotoluene + H2O + 2 NADP(+)  (intracellular)
   Genes: AZOBR_40371

Subsystem: Nitrotoluene degradation